SLC13A1: predicted functional interactions
Reactome functional interaction network. Organism: Homo sapiens.

- SLC13A1 has a predicted functional interaction (classifier score) with SLC13A4 (0.92).